EMBL GEMs Clostridium felsineum DSM 794: Mannan Metabolism
Organism: Clostridium felsineum DSM 794
6 reactions and 2 genes.
The model file names no subsystems; reactions are grouped by the subsystem or pathway that their identifiers have in BiGG, VMH, KEGG or MetaCyc, so a group may be only a fragment of its pathway.

1. Hydrolysis of galactomannan (extracellular)
   149 H2O + Galactomannan (n=600 repeat units mannose, alpha-1,4 man) → 150 Galactomannan(n=4 repeat units mannose, alpha-1,4 man)  (extracellular space)
   Genes: WP_077893207.1

2. Hydrolysis of galactomannan (extracellular)
   99 H2O + Galactomannan (n=600 repeat units mannose, alpha-1,4 man) → 100 Galactomannan(n=6 repeat units mannose, alpha-1,4 man)  (extracellular space)
   Genes: WP_077893207.1

3. Hydrolysis of galactomannan (extracellular)
   124 H2O + Galactomannan (n=600 repeat units mannose, alpha-1,4 man) → 75 Galactomannan(n=4 repeat units mannose, alpha-1,4 man) + 50 Galactomannan(n=6 repeat units mannose, alpha-1,4 man)  (extracellular space)
   Genes: WP_077893207.1

4. Hydrolysis of glucomannan (extracellular)
   149 H2O + Glucomannan (n=600 repeat units, glc beta-1,4 man) → 150 Glucomannan (n=4 repeat units, glc beta-1,4 man)  (extracellular space)
   Genes: WP_077893207.1 and WP_077895097.1

5. Hydrolysis of glucomannan (extracellular)
   99 H2O + Glucomannan (n=600 repeat units, glc beta-1,4 man) → 100 Glucomannan (n=6 repeat units, glc beta-1,4 man)  (extracellular space)
   Genes: WP_077893207.1 and WP_077895097.1

6. Hydrolysis of glucomannan (extracellular)
   124 H2O + Glucomannan (n=600 repeat units, glc beta-1,4 man) → 75 Glucomannan (n=4 repeat units, glc beta-1,4 man) + 50 Glucomannan (n=6 repeat units, glc beta-1,4 man)  (extracellular space)
   Genes: WP_077893207.1 and WP_077895097.1

Genes: WP_077893207.1, WP_077895097.1